Pathway: Inositol phosphate metabolism - Pseudalkalibacillus nanhaiensis
KEGG pathway pnh00562
Organism: Pseudalkalibacillus nanhaiensis (Prokaryotes > Bacteria > Bacilli > Pseudalkalibacillus)
Projected from a reference pathway through KEGG orthologs, so not all of it need apply to this organism.
Only part of this genome's gene assignments is listed here.
Class: Metabolism > Carbohydrate metabolism

Reactions:
  Glycerone phosphate => D-Glyceraldehyde 3-phosphate. D-Glyceraldehyde 3-phosphate <=> Glycerone phosphate (R01015, EC 5.3.1.1). Catalysed by triosephosphate isomerase (TIM): tpiA (V1497_16230).
